Organism: Seonamhaeicola aphaedonensis. Proteins placed by automatic annotation (unreviewed entries).

Sub-pathway: D-alanine from L-alanine
Step 1 of 1: alanine racemase (EC 5.1.1.1). Genes: DFQ02_101731 (A0A3D9HMI2)
  L-alanine = D-alanine [RHEA:20249]

Pathway: D-alanine biosynthesis (amino-acid biosynthesis) in Seonamhaeicola aphaedonensis.
